EMBL GEMs Neptuniibacter marinus ATR 1 1: Glycine, serine and threonine metabolism
Organism: Neptuniibacter marinus ATR 1 1
3 reactions and 2 genes.
The model file names no subsystems; reactions are grouped by the subsystem or pathway that their identifiers have in BiGG, VMH, KEGG or MetaCyc, so a group may be only a fragment of its pathway.

1. Betaine-aldehyde dehydrogenase (BETALDHx), EC 1.2.1.8
   Betaine aldehyde + H2O + NAD+ → Glycine betaine + 2 H+ + NADH  (cytosol)
   Genes: WP_067868454.1

2. Glycine-cleavage complex (GCCa), EC 1.4.4.2
   Glycine + H+ + Lipoylprotein → CO2 + S Aminomethyldihydrolipoylprotein  (cytosol)

3. SER AL (SER_AL), EC 4.3.1.19
   L-Serine → H+ + Pyruvate + Ammonia  (cytosol)
   Genes: WP_067863050.1